Organism: Pseudotamlana haliotis. Proteins placed by automatic annotation (unreviewed entries).

Other members. Genes: F6U93_10855 (A0A6N6MDX3)

Pathway: purine nucleoside salvage (purine metabolism) in Pseudotamlana haliotis.
